Hexose metabolism in Parahoeflea halophila

Class: Carbohydrate metabolism. Proteins placed by automatic annotation (unreviewed entries).

Member: aldose 1-epimerase (EC 5.1.3.3). Genes: SAMN05877838_1584 (A0A286IBN6)
  alpha-D-glucose = beta-D-glucose [RHEA:10264]
